chlorophyll cycle

Organism: Synechococcus sp. PCC 11901
Source: CyanoCyc_PCC11901 (gene list; steps from MetaCyc) (computationally predicted pathway/genome database)

Identifier: PWY-5068
Synonyms: chlorophyll b biosynthesis
Pathway class: Chlorophyll a Biosynthesis
Linked pathways: chlorophyll a -> chlorophyll a degradation I; phytyl diphosphate -> phytyl diphosphate biosynthesis; chlorophyllide a -> 3,8-divinyl-chlorophyllide a biosynthesis I (aerobic, light-dependent)
Expected taxonomic range: Cyanobacteriota; Euglenozoa; Viridiplantae

Reaction steps:
1. chlorophyllide b + phytyl diphosphate + 2 H+ => chlorophyll b + diphosphate (EC 2.5.1.62; RXN-7674)
   follows step 7
2. chlorophyll b + NAD(P)H => 71-hydroxychlorophyll a + NAD(P)+ (EC 1.1.1.294; RXN-7678)
3. 71-hydroxychlorophyll a + 2 reduced ferredoxin [iron-sulfur] cluster + 2 H+ => chlorophyll a + 2 oxidized ferredoxin [iron-sulfur] cluster + H2O (EC 1.17.7.2; RXN-7679)
4. chlorophyll a + diphosphate => chlorophyllide a + phytyl diphosphate + H+ (EC 2.5.1.62; RXN1F-66)
5. chlorophyllide a + dioxygen + NADPH + H+ => 71-hydroxychlorophyllide a + H2O + NADP+ (EC 1.13.12.14; RXN-7676)
6. 71-hydroxychlorophyllide a + dioxygen + NADPH + H+ => 71-dihydroxychlorophyllide a + H2O + NADP+ (EC 1.13.12.14; RXN-7677)
7. 71-dihydroxychlorophyllide a => chlorophyllide b + H2O (RXN-18400; spontaneous)

Genes (2): FEK30_RS06825, FEK30_RS02860
